UDP-alpha-D-glucuronate biosynthesis in Thermosulfidibacter takaii ABI70S6

Class: Nucleotide-sugar biosynthesis. Proteins placed by automatic annotation (unreviewed entries).

Sub-pathway: UDP-alpha-D-glucuronate from UDP-alpha-D-glucose
Step 1 of 1: UDP-glucose 6-dehydrogenase (EC 1.1.1.22). Genes: ugd (TST_0481, A0A0S3QSH1)
  UDP-alpha-D-glucose + 2 NAD(+) + H2O = UDP-alpha-D-glucuronate + 2 NADH + 3 H(+) [RHEA:23596]
